Organism: Loktanella fryxellensis. Proteins placed by automatic annotation (unreviewed entries).

Sub-pathway: D-glyceraldehyde 3-phosphate and glycerone phosphate from D-glucose
Step 2 of 4: glucose-6-phosphate isomerase (EC 5.3.1.9). Genes: pgi (SAMN04488003_10513, A0A1H8BEH4)
  alpha-D-glucose 6-phosphate = beta-D-fructose 6-phosphate [RHEA:11816]

Sub-pathway: D-glyceraldehyde 3-phosphate from glycerone phosphate
Step 1 of 1: triose-phosphate isomerase (EC 5.3.1.1). Genes: tpiA (SAMN04488003_11661, A0A1H8GIR3)
  D-glyceraldehyde 3-phosphate = dihydroxyacetone phosphate [RHEA:18585]

Sub-pathway: pyruvate from D-glyceraldehyde 3-phosphate
Step 2 of 5: phosphoglycerate kinase (EC 2.7.2.3). Genes: pgk (SAMN04488003_101103, A0A1H7YC68)
  (2R)-3-phosphoglycerate + ATP = (2R)-3-phospho-glyceroyl phosphate + ADP [RHEA:14801]
Step 3 of 5: phosphoglycerate mutase (2,3-diphosphoglycerate-dependent) (EC 5.4.2.11); phosphoglycerate mutase (2,3-diphosphoglycerate-independent) (EC 5.4.2.12). Genes: gpmI (SAMN04488003_11048, A0A1H8EA00)
  (2R)-2-phosphoglycerate = (2R)-3-phosphoglycerate [RHEA:15901]
Step 4 of 5: phosphopyruvate hydratase (EC 4.2.1.11). Genes: eno (SAMN04488003_101170, A0A1H7YJ41)
  (2R)-2-phosphoglycerate = phosphoenolpyruvate + H2O [RHEA:10164]
Step 5 of 5: pyruvate kinase (EC 2.7.1.40). Genes: SAMN04488003_1104 (A0A1H8E7X7)
  pyruvate + ATP = phosphoenolpyruvate + ADP + H(+) [RHEA:18157]

Not placed at a step:
Other members. Genes: SAMN04488003_101104 (A0A1H7YCM5)

Pathway: glycolysis (carbohydrate degradation) in Loktanella fryxellensis.
